Clusters of the STRING functional association network
Organism: Glycine max
Each line gives the genes, then the name.

LOC100790975, C6SVB6_SOYBN, I1KSK8_SOYBN, I1N3T0_SOYBN, K7LWX4_SOYBN -> Mixed, incl. Universal stress protein A-like protein, plant, and Sialidase
A0A0R0L2G1, I1JDM9_SOYBN, I1LEN1_SOYBN, K7KIW5_SOYBN, K7M7T1_SOYBN, K7MVE8_SOYBN, K7MX72_SOYBN -> Mixed, incl. Protein of unknown function DUF3675, and RING-like zinc finger
A0A0R0FQG1, GMIQD44, GMIQD46, GMIQD33, A0A0R0ICU0, GMIQD17, GMIQD9, A0A0R0LGP5, GMIQD16, GMIQD1, GMIQD2, GMIQD3, GMIQD4, GMIQD5, GMIQD6, I1JIG7_SOYBN, GMIQD8, GMIQD10, GMIQD11, GMIQD12, GMIQD18, GMIQD22, GMIQD28, GMIQD34, GMIQD38, GMIQD45, GMIQD47, GMIQD50, GMIQD65, GMIQD14, GMIQD15, K7KWU7_SOYBN, K7L2U7_SOYBN, GMIQD25, GMIQD30, GMIQD31, GMIQD32, K7LI16_SOYBN, K7LIJ0_SOYBN, GMIQD37, GMIQD41, GMIQD42, GMIQD48, K7M515_SOYBN, GMIQD53, GMIQD54, K7MBR4_SOYBN, GMIQD56, GMIQD57, K7MK66_SOYBN, GMIQD59, GMIQD61, GMIQD62, GMIQD66 -> Domain of unknown function DUF4005, and Preprophase band
A0A0R0FQG1, GMIQD44, GMIQD46, GMIQD33, A0A0R0ICU0, GMIQD17, GMIQD9, GMIQD16, GMIQD1, GMIQD2, GMIQD3, GMIQD4, GMIQD5, GMIQD6, I1JIG7_SOYBN, GMIQD8, GMIQD10, GMIQD11, GMIQD12, GMIQD18, GMIQD22, GMIQD28, GMIQD34, GMIQD38, GMIQD45, GMIQD47, GMIQD50, GMIQD65, GMIQD14, GMIQD15, K7KWU7_SOYBN, GMIQD25, GMIQD30, GMIQD31, GMIQD32, K7LIJ0_SOYBN, GMIQD37, GMIQD41, GMIQD42, GMIQD48, K7M515_SOYBN, GMIQD53, GMIQD54, GMIQD56, GMIQD57, GMIQD59, GMIQD61, GMIQD62, GMIQD66 -> Domain of unknown function DUF4005, and Preprophase band
GMIQD44, GMIQD46, GMIQD33, GMIQD17, GMIQD9, GMIQD16, GMIQD1, GMIQD2, GMIQD3, GMIQD4, GMIQD6, GMIQD8, GMIQD11, GMIQD18, GMIQD22, GMIQD28, GMIQD38, GMIQD45, GMIQD47, GMIQD14, GMIQD15, GMIQD25, GMIQD32, GMIQD41, GMIQD42, GMIQD48, GMIQD53, GMIQD54, GMIQD56, GMIQD59 -> Domain of unknown function DUF4005, and Preprophase band
GMIQD44, GMIQD46, GMIQD33, GMIQD17, GMIQD9, GMIQD16, GMIQD1, GMIQD2, GMIQD3, GMIQD4, GMIQD6, GMIQD8, GMIQD11, GMIQD22, GMIQD38, GMIQD45, GMIQD14, GMIQD15, GMIQD25, GMIQD32, GMIQD42, GMIQD53, GMIQD54, GMIQD56, GMIQD59 -> Domain of unknown function DUF4005, and Protein localization to cell cortex
GMIQD44, GMIQD46, GMIQD17, GMIQD9, GMIQD16, GMIQD1, GMIQD2, GMIQD4, GMIQD6, GMIQD8, GMIQD11, GMIQD38, GMIQD45, GMIQD15, GMIQD32, GMIQD42, GMIQD54, GMIQD56, GMIQD59 -> Domain of unknown function DUF4005, and Protein localization to cell cortex
GMIQD9, GMIQD2, GMIQD4, GMIQD6, GMIQD8, GMIQD11, GMIQD45, GMIQD15, GMIQD32, GMIQD54, GMIQD59 -> Domain of unknown function DUF4005, and Protein localization to cell cortex
GMIQD9, GMIQD4, GMIQD6, GMIQD8, GMIQD32 -> Domain of unknown function DUF4005
GMIQD2, GMIQD45, GMIQD15, GMIQD54, GMIQD59 -> Domain of unknown function DUF4005, and Short calmodulin-binding motif containing conserved Ile and Gln residues.
GMIQD44, GMIQD46, GMIQD17, GMIQD1, GMIQD56 -> Domain of unknown function DUF4005, and Response to calcium ion
A0A0R0FQG1, A0A0R0ICU0, I1JIG7_SOYBN, GMIQD12, GMIQD34, GMIQD65, K7KWU7_SOYBN, GMIQD30, GMIQD31, K7LIJ0_SOYBN, GMIQD37, K7M515_SOYBN, GMIQD57, GMIQD62, GMIQD66 -> Domain of unknown function DUF4005, and IQ motif, EF-hand binding site
A0A0R0FQG1, A0A0R0ICU0, I1JIG7_SOYBN, GMIQD34, GMIQD65, K7KWU7_SOYBN, K7LIJ0_SOYBN, K7M515_SOYBN, GMIQD57, GMIQD66 -> Domain of unknown function DUF4005, and IQ motif, EF-hand binding site
I1JIG7_SOYBN, GMIQD34, GMIQD65, K7LIJ0_SOYBN, K7M515_SOYBN -> Domain of unknown function DUF4005, and Short calmodulin-binding motif containing conserved Ile and Gln residues.
A0A0R0LGP5, K7L2U7_SOYBN, K7LI16_SOYBN, K7MBR4_SOYBN, K7MK66_SOYBN -> Villin headpiece, and WEB family
A0A0R0FLN9, A0A0R0IS10, A0A0R0IYI6, A0A0R0KIA5, LOC100794223, C6TGB8_SOYBN, I1JZ98_SOYBN, GMIQD19, I1KG57_SOYBN, I1L1F5_SOYBN, I1LMB9_SOYBN, GMIQD51, I1MC85_SOYBN, I1MZE6_SOYBN, GMIQD13, K7L1U2_SOYBN, K7L7Z4_SOYBN, K7L8Q2_SOYBN, K7M0K0_SOYBN, K7M8F6_SOYBN, K7MGY9_SOYBN, K7MTH3_SOYBN -> Mixed, incl. Mediator of RNA polymerase II transcription subunit 15a/b/c-like, and Mannan metabolic process
A0A0R0KIA5, LOC100794223, C6TGB8_SOYBN, GMIQD19, I1KG57_SOYBN, I1L1F5_SOYBN, I1LMB9_SOYBN, GMIQD51, I1MC85_SOYBN, I1MZE6_SOYBN, GMIQD13, K7L1U2_SOYBN, K7M8F6_SOYBN -> Mixed, incl. Mannan metabolic process, and Senescence-associated protein AAF-like, chlorolplastic
LOC100794223, GMIQD19, GMIQD51, GMIQD13, K7M8F6_SOYBN -> Senescence-associated protein AAF-like, chlorolplastic, and Domain of unknown function DUF4005
A0A0R0FLN9, A0A0R0IS10, A0A0R0IYI6, I1JZ98_SOYBN, K7MTH3_SOYBN -> rRNA small subunit methyltransferase G, and Mediator of RNA polymerase II transcription subunit 15a/b/c-like
LOC100812055, A0A0R0IBP7, LOC100799252, LOC100787213, A0A0R0L9A5, C6T179_SOYBN, C6T2K3_SOYBN, C6TNB7_SOYBN, I1JIR6_SOYBN, I1JZW2_SOYBN, I1K941_SOYBN, I1KND7_SOYBN, I1KZT0_SOYBN, I1LCN1_SOYBN, I1LE65_SOYBN, I1M7A0_SOYBN, I1MFH7_SOYBN, I1MR51_SOYBN, I1MR52_SOYBN, I1N2D9_SOYBN, I1NGC2_SOYBN, I1NHR6_SOYBN, K7KYS5_SOYBN, K7LQT3_SOYBN, K7M915_SOYBN, K7MT54_SOYBN -> Mixed, incl. GPCR-chaperone, and LARP1-like, DM15 repeat
LOC100812055, LOC100799252, LOC100787213, C6T179_SOYBN, C6TNB7_SOYBN, I1JIR6_SOYBN, I1JZW2_SOYBN, I1K941_SOYBN, I1LCN1_SOYBN, I1LE65_SOYBN, I1M7A0_SOYBN, I1N2D9_SOYBN, I1NGC2_SOYBN, I1NHR6_SOYBN, K7KYS5_SOYBN, K7LQT3_SOYBN -> Mixed, incl. LARP1-like, DM15 repeat, and Regulation of viral process
LOC100812055, C6TNB7_SOYBN, I1JZW2_SOYBN, I1LE65_SOYBN, I1NGC2_SOYBN, K7KYS5_SOYBN -> Mixed, incl. Serine/Arginine-related protein 53, and E3 ubiquitin-protein ligase MBR1/2-like
LOC100799252, C6T179_SOYBN, I1JIR6_SOYBN, I1LCN1_SOYBN, I1M7A0_SOYBN, I1NHR6_SOYBN, K7LQT3_SOYBN -> Mixed, incl. LARP1-like, DM15 repeat, and Regulation of viral process
A0A0R0IBP7, A0A0R0L9A5, C6T2K3_SOYBN, I1KND7_SOYBN, I1KZT0_SOYBN, I1MFH7_SOYBN, I1MR51_SOYBN, I1MR52_SOYBN, K7M915_SOYBN, K7MT54_SOYBN -> GPCR-chaperone, and Glycosyl hydrolase family 85
A0A0R0L9A5, I1KZT0_SOYBN, I1MR52_SOYBN, K7M915_SOYBN, K7MT54_SOYBN -> Glycosyl hydrolase family 85 , and AP-4 complex accessory subunit Tepsin
A0A0R0F1U3, A0A0R0F5T2, A0A0R0G4R8, A0A0R0G550, A0A0R0GWC6, A0A0R0H2H7, LOC102662440, LOC102665361, A0A0R0J3D7, A0A0R0JB02, A0A0R0JQQ4, A0A0R0KCP1, LOC100784833, A0A368UN73, C6TAF5_SOYBN, I1J886_SOYBN, I1JAF2_SOYBN, I1JD34_SOYBN, I1JQV3_SOYBN, I1KHL2_SOYBN, I1KI31_SOYBN, I1KZ22_SOYBN, I1L0P5_SOYBN, I1L3B8_SOYBN, I1LU59_SOYBN, I1M052_SOYBN, GMCUPIN13.4, I1M5H2_SOYBN, I1M883_SOYBN, I1MCU1_SOYBN, I1MGC8_SOYBN, I1MMS3_SOYBN, I1MWZ4_SOYBN, I1MXZ2_SOYBN, I1N1Z0_SOYBN, I1N3J7_SOYBN, K7KD94_SOYBN, K7KH75_SOYBN, K7KTY9_SOYBN, K7KZZ3_SOYBN, K7KZZ8_SOYBN, K7KZZ9_SOYBN, K7L007_SOYBN, K7L1N2_SOYBN, K7LAL1_SOYBN, K7LNS0_SOYBN, K7M133_SOYBN, K7MAI7_SOYBN, K7MF21_SOYBN, K7MHH1_SOYBN, K7MKN9_SOYBN, K7MSA6_SOYBN, K7MU48_SOYBN, K7MXX9_SOYBN, K7N0G2_SOYBN, K7N5H9_SOYBN -> Mixed, incl. Protein of unknown function DUF674, and Phosphate bond hydrolysis by NTPDase proteins
A0A0R0F1U3, A0A0R0F5T2, A0A0R0G4R8, A0A0R0G550, A0A0R0H2H7, LOC102662440, LOC102665361, A0A0R0J3D7, A0A0R0JB02, A0A0R0KCP1, A0A368UN73, C6TAF5_SOYBN, I1JQV3_SOYBN, I1KHL2_SOYBN, I1KI31_SOYBN, I1L0P5_SOYBN, I1L3B8_SOYBN, GMCUPIN13.4, I1M5H2_SOYBN, I1MCU1_SOYBN, I1MGC8_SOYBN, I1N3J7_SOYBN, K7KD94_SOYBN, K7KH75_SOYBN, K7KTY9_SOYBN, K7KZZ3_SOYBN, K7KZZ8_SOYBN, K7KZZ9_SOYBN, K7L007_SOYBN, K7L1N2_SOYBN, K7M133_SOYBN, K7MAI7_SOYBN, K7MF21_SOYBN, K7MU48_SOYBN, K7MXX9_SOYBN, K7N0G2_SOYBN -> Mixed, incl. Protein of unknown function DUF674, and Probable inactive purple acid phosphatase 14/16/28/29
A0A0R0F5T2, A0A0R0G4R8, A0A0R0G550, A0A0R0H2H7, LOC102662440, A0A0R0J3D7, A0A0R0JB02, A0A368UN73, C6TAF5_SOYBN, I1JQV3_SOYBN, I1KHL2_SOYBN, I1KI31_SOYBN, I1L0P5_SOYBN, I1L3B8_SOYBN, GMCUPIN13.4, I1M5H2_SOYBN, I1MGC8_SOYBN, I1N3J7_SOYBN, K7KD94_SOYBN, K7KH75_SOYBN, K7KZZ3_SOYBN, K7KZZ8_SOYBN, K7KZZ9_SOYBN, K7L007_SOYBN, K7L1N2_SOYBN, K7M133_SOYBN, K7MAI7_SOYBN, K7MF21_SOYBN, K7MU48_SOYBN, K7MXX9_SOYBN, K7N0G2_SOYBN -> Mixed, incl. Protein of unknown function DUF674, and Probable inactive purple acid phosphatase 14/16/28/29
A0A0R0F5T2, A0A0R0G4R8, A0A0R0G550, A0A0R0H2H7, LOC102662440, A0A0R0J3D7, A0A0R0JB02, A0A368UN73, C6TAF5_SOYBN, I1JQV3_SOYBN, I1KHL2_SOYBN, I1KI31_SOYBN, I1L0P5_SOYBN, I1L3B8_SOYBN, GMCUPIN13.4, I1M5H2_SOYBN, I1MGC8_SOYBN, K7KH75_SOYBN, K7KZZ3_SOYBN, K7L007_SOYBN, K7L1N2_SOYBN, K7M133_SOYBN, K7MAI7_SOYBN, K7MF21_SOYBN, K7MXX9_SOYBN, K7N0G2_SOYBN -> Mixed, incl. Probable inactive purple acid phosphatase 14/16/28/29, and Protein of unknown function DUF674
A0A0R0F5T2, A0A0R0G4R8, A0A0R0G550, A0A0R0H2H7, LOC102662440, A0A0R0J3D7, A0A368UN73, C6TAF5_SOYBN, I1JQV3_SOYBN, I1KHL2_SOYBN, I1L0P5_SOYBN, I1L3B8_SOYBN, GMCUPIN13.4, I1M5H2_SOYBN, I1MGC8_SOYBN, K7KH75_SOYBN, K7M133_SOYBN, K7MAI7_SOYBN, K7MF21_SOYBN, K7MXX9_SOYBN, K7N0G2_SOYBN -> Mixed, incl. Probable inactive purple acid phosphatase 14/16/28/29, and Choline transporter-like
A0A0R0F5T2, A0A0R0G4R8, A0A0R0G550, A0A0R0H2H7, LOC102662440, A0A0R0J3D7, I1JQV3_SOYBN, I1L0P5_SOYBN, I1L3B8_SOYBN, GMCUPIN13.4, I1M5H2_SOYBN, I1MGC8_SOYBN, K7M133_SOYBN, K7MAI7_SOYBN, K7MF21_SOYBN, K7MXX9_SOYBN -> Mostly uncharacterized, incl. Choline transporter-like, and Cupin
A0A0R0G4R8, A0A0R0G550, LOC102662440, I1JQV3_SOYBN, I1L0P5_SOYBN, I1L3B8_SOYBN, I1M5H2_SOYBN, I1MGC8_SOYBN, K7MF21_SOYBN, K7MXX9_SOYBN -> Mixed, incl. Choline transporter-like, and 3-5 exonuclease
A0A0R0G4R8, I1L3B8_SOYBN, I1M5H2_SOYBN, I1MGC8_SOYBN, K7MF21_SOYBN -> Mixed, incl. 3-5 exonuclease, and Choline transporter-like
A0A0R0F5T2, A0A0R0H2H7, A0A0R0J3D7, GMCUPIN13.4, K7M133_SOYBN, K7MAI7_SOYBN -> Mixed, incl. Cupin, and Glycosyltransferase BC10-like
A0A0R0GWC6, A0A0R0JQQ4, LOC100784833, I1J886_SOYBN, I1JAF2_SOYBN, I1JD34_SOYBN, I1KZ22_SOYBN, I1LU59_SOYBN, I1M052_SOYBN, I1M883_SOYBN, I1MMS3_SOYBN, I1MWZ4_SOYBN, I1MXZ2_SOYBN, I1N1Z0_SOYBN, K7LAL1_SOYBN, K7LNS0_SOYBN, K7MHH1_SOYBN, K7MKN9_SOYBN, K7MSA6_SOYBN, K7N5H9_SOYBN -> Phosphate bond hydrolysis by NTPDase proteins, and Anther wall tapetum development
A0A0R0GWC6, A0A0R0JQQ4, LOC100784833, I1J886_SOYBN, I1JAF2_SOYBN, I1JD34_SOYBN, I1LU59_SOYBN, I1MMS3_SOYBN, I1MWZ4_SOYBN, K7LAL1_SOYBN, K7LNS0_SOYBN, K7MHH1_SOYBN, K7MKN9_SOYBN, K7MSA6_SOYBN -> GTP phosphohydrolase activity, and FAR1 DNA binding domain
A0A0R0JQQ4, I1J886_SOYBN, I1MWZ4_SOYBN, K7LAL1_SOYBN, K7LNS0_SOYBN, K7MKN9_SOYBN, K7MSA6_SOYBN -> GTP phosphohydrolase activity, and FAR1 DNA binding domain
A0A0R0GWC6, LOC100784833, I1JAF2_SOYBN, I1JD34_SOYBN, I1LU59_SOYBN, K7MHH1_SOYBN -> GTP phosphohydrolase activity, and Carotenoid biosynthetic process
I1KZ22_SOYBN, I1M052_SOYBN, I1M883_SOYBN, I1MXZ2_SOYBN, I1N1Z0_SOYBN -> Phosphate bond hydrolysis by NTPDase proteins, and Anther wall tapetum development
LOC106796755, LOC100306697, LOC100799598, A0A0R0HM21, C6T526_SOYBN, C6TJW9_SOYBN, I1J956_SOYBN, I1J957_SOYBN, I1J9D5_SOYBN, I1JRL5_SOYBN, I1JUP8_SOYBN, I1K2D0_SOYBN, I1K422_SOYBN, I1K968_SOYBN, I1KBH3_SOYBN, I1KHK6_SOYBN, I1LBJ8_SOYBN, I1LH72_SOYBN, I1LHF6_SOYBN, I1M1Q7_SOYBN, I1MK87_SOYBN, I1MVM5_SOYBN, I1MVZ4_SOYBN, I1MVZ6_SOYBN, I1MW79_SOYBN, I1N5W9_SOYBN, I1NC75_SOYBN, I1NIT3_SOYBN, K7KLI8_SOYBN, K7KP41_SOYBN, K7KP42_SOYBN, K7L653_SOYBN, K7LN81_SOYBN, K7LP22_SOYBN, K7LST4_SOYBN, K7MAD2_SOYBN -> Mixed, incl. C-terminally encoded peptide, and Precursor of CEP13/CEP14
